Organism: Clathrospora elynae. Proteins placed by automatic annotation (unreviewed entries).

Member: thymidylate synthase (EC 2.1.1.45). Genes: EJ02DRAFT_450216 (A0A6A5TD97)
  dUMP + (6R)-5,10-methylene-5,6,7,8-tetrahydrofolate = 7,8-dihydrofolate + dTMP [RHEA:12104]

Pathway: dTTP biosynthesis (pyrimidine metabolism) in Clathrospora elynae.
